Pectin degradation in Penicillium solitum

Class: Glycan metabolism. Proteins placed by automatic annotation (unreviewed entries).

Sub-pathway: 2-dehydro-3-deoxy-D-gluconate from pectin
Step 1 of 5: pectinesterase (EC 3.1.1.11). Genes: PENSOL_c027G06505 (A0A1V6QYE9), PENSOL_c009G09888 (A0A1V6RA97)
  [(1->4)-alpha-D-galacturonosyl methyl ester](n) + n H2O = [(1->4)-alpha-D-galacturonosyl](n) + n methanol + n H(+) [RHEA:22380]

Not placed at a step:
Other members. Genes: PENSOL_c060G06959 (A0A1V6QLS8), PENSOL_c027G01287 (A0A1V6QYR8)
